# Pag.A10G001393.1.v3.1
Organism: Populus alba x Populus glandulosa

Ligands in cell-cell communication lists:
1. Pag.A01G002374.8.v3.1: listed by PlantPhoneDB; from orthologs
2. Pag.A01G002374.9.v3.1: listed by PlantPhoneDB; from orthologs
3. Pag.A02G000554.1.v3.1: listed by PlantPhoneDB; from orthologs
4. Pag.A02G000759.1.v3.1: listed by PlantPhoneDB; from orthologs
5. Pag.A02G000759.2.v3.1: listed by PlantPhoneDB; from orthologs
6. Pag.A05G002437.1.v3.1: listed by PlantPhoneDB; from orthologs
7. Pag.A08G000285.1.v3.1: listed by PlantPhoneDB; from orthologs
8. Pag.A08G000359.6.v3.1: listed by PlantPhoneDB; from orthologs
9. Pag.A08G000359.7.v3.1: listed by PlantPhoneDB; from orthologs
10. Pag.A09G000631.1.v3.1: listed by PlantPhoneDB; from orthologs
11. Pag.A09G000631.3.v3.1: listed by PlantPhoneDB; from orthologs
12. Pag.A14G001334.1.v3.1: listed by PlantPhoneDB; from orthologs
13. Pag.A14G001334.2.v3.1: listed by PlantPhoneDB; from orthologs
14. Pag.A15G001394.1.v3.1: listed by PlantPhoneDB; from orthologs
15. Pag.A16G000711.1.v3.1: listed by PlantPhoneDB; from orthologs
16. Pag.A17G000290.1.v3.1: listed by PlantPhoneDB; from orthologs
17. Pag.A17G000290.2.v3.1: listed by PlantPhoneDB; from orthologs
18. Pag.A18G001120.2.v3.1: listed by PlantPhoneDB; from orthologs
19. Pag.B01G002175.8.v3.1: listed by PlantPhoneDB; from orthologs
20. Pag.B01G002175.9.v3.1: listed by PlantPhoneDB; from orthologs
21. Pag.B05G002448.1.v3.1: listed by PlantPhoneDB; from orthologs
22. Pag.B08G000243.1.v3.1: listed by PlantPhoneDB; from orthologs
23. Pag.B08G001317.2.v3.1: listed by PlantPhoneDB; from orthologs
24. Pag.B09G000624.1.v3.1: listed by PlantPhoneDB; from orthologs
25. Pag.B09G000624.2.v3.1: listed by PlantPhoneDB; from orthologs
26. Pag.B12G000530.1.v3.1: listed by PlantPhoneDB; from orthologs
27. Pag.B14G001262.1.v3.1: listed by PlantPhoneDB; from orthologs
28. Pag.B14G001262.2.v3.1: listed by PlantPhoneDB; from orthologs
29. Pag.B16G000735.1.v3.1: listed by PlantPhoneDB; from orthologs
30. Pag.B16G001014.5.v3.1: listed by PlantPhoneDB; from orthologs
31. Pag.B17G000200.1.v3.1: listed by PlantPhoneDB; from orthologs